Phosphatidylethanolamine biosynthesis in Streptomyces lavendulae subsp. lavendulae

Class: Phospholipid metabolism. Proteins placed by automatic annotation (unreviewed entries).

Sub-pathway: phosphatidylethanolamine from CDP-diacylglycerol
Step 2 of 2: phosphatidylserine decarboxylase (EC 4.1.1.65). Genes: psd (SLAV_08045, A0A2K8PAK7)
  a 1,2-diacyl-sn-glycero-3-phospho-L-serine + H(+) = a 1,2-diacyl-sn-glycero-3-phosphoethanolamine + CO2 [RHEA:20828]
